Selenocompound metabolism - Thiomicrorhabdus immobilis
KEGG pathway tib00450
Organism: Thiomicrorhabdus immobilis (Prokaryotes > Bacteria > other Gammaproteobacteria > Thiomicrorhabdus)
Derived from the reference map by orthology, which does not show that the pathway is active here.
Class: Metabolism > Metabolism of other amino acids

[Reactions]
* L-Selenocysteine => L-Alanine + Hydrogen selenide. L-Selenocysteine + Reduced acceptor <=> Hydrogen selenide + L-Alanine + Acceptor (R03599, EC 4.4.1.16). Catalysed by cysteine desulfurase / selenocysteine lyase: csdB (THMIRHAM_16390).
* Hydrogen selenide => Selenophosphoric acid. ATP + Hydrogen selenide + H2O <=> AMP + Selenophosphoric acid + Orthophosphate (R03595, EC 2.7.9.3). Catalysed by selenide, water dikinase: selD (THMIRHAM_10420).
* Selenate => Adenylyl selenate. ATP + Selenate <=> Diphosphate + Adenylyl selenate (R04929, EC 2.7.7.4). Catalysed by sulfate adenylyltransferase subunit 1: cysN (THMIRHAM_05440); sulfate adenylyltransferase subunit 2: cysD (THMIRHAM_05420).
* L-Selenocystathionine => Selenohomocysteine. L-Selenocystathionine + H2O <=> Selenohomocysteine + Ammonia + Pyruvate (R04941, EC 4.4.1.13). Catalysed by cysteine-S-conjugate beta-lyase: patB (THMIRHAM_21950).
* Selenohomocysteine => L-Selenomethionine. Selenohomocysteine + 5-Methyltetrahydropteroyltri-L-glutamate <=> L-Selenomethionine + Tetrahydropteroyltri-L-glutamate (R09365, EC 2.1.1.13). Catalysed by 5-methyltetrahydrofolate--homocysteine methyltransferase: metH (THMIRHAM_02200).
* L-Selenomethionine => Selenomethionyl-tRNA(Met). ATP + L-Selenomethionine + tRNA(Met) <=> AMP + Diphosphate + Selenomethionyl-tRNA(Met) (R04773, EC 6.1.1.10). Catalysed by methionyl-tRNA synthetase: metG (THMIRHAM_10090).
* Selenite => Hydrogen selenide. Hydrogen selenide + 3 NADP+ + 3 H2O <=> Selenite + 3 NADPH + 5 H+ (R03596, EC 1.8.1.9). Catalysed by thioredoxin reductase (NADPH): trxB (THMIRHAM_08090).
* Methylselenic acid => Methaneselenol. 2 NADPH + 2 H+ + Methylselenic acid <=> 2 NADP+ + 2 H2O + Methaneselenol (R09372, EC 1.8.1.9). Catalysed by thioredoxin reductase (NADPH): trxB.
